MapMan bin: Multi-process regulation > SnRK1-kinase regulatory system > SnRK1-interacting factor (FLZ)
Species: Elaeis guineensis
Database: MapMan bin assignment (PLAZA 5.0)
Identifier: 27.3.3
Parent bin: Multi-process regulation > SnRK1-kinase regulatory system

Genes assigned to this bin (23):
p5.00_sc00002_p0139, p5.00_sc00003_p0419, p5.00_sc00004_p0226, p5.00_sc00005_p0285, p5.00_sc00009_p0061, p5.00_sc00014_p0030, p5.00_sc00019_p0247, p5.00_sc00020_p0133, p5.00_sc00031_p0030, p5.00_sc00035_p0161, p5.00_sc00036_p0056, p5.00_sc00039_p0066, p5.00_sc00041_p0045, p5.00_sc00049_p0074, p5.00_sc00054_p0044, p5.00_sc00064_p0038, p5.00_sc00077_p0032, p5.00_sc00104_p0051, p5.00_sc00105_p0006, p5.00_sc00217_p0023, p5.00_sc00291_p0001, p5.00_sc00998_p0003, p5.00_sc03750_p0001
